Nudt6
Organism: Rattus norvegicus (translated from human by orthology)
Identifier: P70563
Protein name: Nudix hydrolase 6

Regulation collected from pathway and interaction resources:
1. Signalling regulators without a cited paper, each inhibits Nudt6: Tgfb1 [Wang]
2. Foxp3 regulates transcription of Nudt6 [HTRIdb; PMID 20554955]